A KEGG organism pathway
Organism: Stratiformator vulcanicus (Prokaryotes > Bacteria > Planctomycetota > Stratiformator)
Derived from the reference map by orthology, which does not show that the pathway is active here.
Only part of this genome's gene assignments is listed here.

## Reaction sequence 1
(1) D-Fructose 6-phosphate <=> D-Mannose 6-phosphate. D-Mannose 6-phosphate <=> D-Fructose 6-phosphate (R00772, EC 5.3.1.8). Catalysed by mannose-6-phosphate isomerase: gmuF (Pan189_37310).
(2) D-Mannose 6-phosphate <=> D-Mannose 1-phosphate (R01818, EC 5.4.2.8). Catalysed by phosphomannomutase: glmM (Pan189_26330).
(3) D-Mannose 1-phosphate => GDP-mannose. GTP + D-Mannose 1-phosphate <=> Diphosphate + GDP-mannose (R00885, EC 2.7.7.13). Catalysed by mannose-1-phosphate guanylyltransferase: manC (Pan189_33300).

## Reaction sequence 2
(1) GDP-mannose => GDP-4-dehydro-6-deoxy-D-mannose. GDP-mannose <=> GDP-4-dehydro-6-deoxy-D-mannose + H2O (R00888, EC 4.2.1.47). Catalysed by GDPmannose 4,6-dehydratase: gmd_1 (Pan189_07310), gmd_2 (Pan189_10970).
(2) GDP-4-dehydro-6-deoxy-D-mannose => GDP-L-fucose. GDP-L-fucose + NADP+ <=> GDP-4-dehydro-6-deoxy-D-mannose + NADPH + H+ (R05692, EC 1.1.1.271). Catalysed by GDP-L-fucose synthase: fcl_1 (Pan189_03470), fcl_2 (Pan189_42990).

## Further reactions
D-Fructose => D-Fructose 6-phosphate. ATP + D-Fructose <=> ADP + D-Fructose 6-phosphate (R00760, EC 2.7.1.4). Catalysed by fructokinase: ydjH (Pan189_20330).
D-Fructose 6-phosphate => D-Fructose 1,6-bisphosphate. ATP + D-Fructose 6-phosphate <=> ADP + D-Fructose 1,6-bisphosphate (R00756, EC 2.7.1.11). Catalysed by ATP-dependent phosphofructokinase / diphosphate-dependent phosphofructokinase: pfkA (Pan189_16630), pfkA1 (Pan189_24000), pfp (Pan189_39430).
D-Fructose 1,6-bisphosphate => D-Fructose 6-phosphate. D-Fructose 1,6-bisphosphate + H2O <=> D-Fructose 6-phosphate + Orthophosphate (R00762, EC 3.1.3.11). Catalysed by fructose-1,6-bisphosphatase I: fbp (Pan189_06460).
D-Fructose 6-phosphate <=> D-Fructose 1,6-bisphosphate. Diphosphate + D-Fructose 6-phosphate <=> Orthophosphate + D-Fructose 1,6-bisphosphate (R00764, EC 2.7.1.90). Catalysed by ATP-dependent phosphofructokinase / diphosphate-dependent phosphofructokinase: pfkA, pfkA1, pfp.
D-Fructose 1,6-bisphosphate <=> D-Glyceraldehyde 3-phosphate. D-Fructose 1,6-bisphosphate <=> Glycerone phosphate + D-Glyceraldehyde 3-phosphate (R01068, EC 4.1.2.13). Catalysed by fructose-bisphosphate aldolase, class II: fba (Pan189_29160).
D-Glyceraldehyde 3-phosphate <=> Glycerone phosphate (R01015, EC 5.3.1.1). Catalysed by triosephosphate isomerase (TIM): Pan189_38660.
D-Fructose 1-phosphate <=> Glycerone phosphate + D-Glyceraldehyde (R02568, EC 4.1.2.13). Catalysed by fructose-bisphosphate aldolase, class II: fba.
L-Rhamnulose => L-Rhamnulose 1-phosphate. ATP + L-Rhamnulose <=> ADP + L-Rhamnulose 1-phosphate (R03014, EC 2.7.1.5). Catalysed by rhamnulokinase: rhaB (Pan189_07570).
D-Sorbitol <=> D-Fructose. D-Sorbitol + NAD+ <=> D-Fructose + NADH + H+ (R00875, EC 1.1.1.14). Catalysed by L-iditol 2-dehydrogenase: gutB (Pan189_07540), Pan189_32990.
alpha-D-Glucose <=> D-Fructose (R00878, EC 5.3.1.5). Catalysed by xylose isomerase: xylA (Pan189_11750).
L-Fuculose 1-phosphate => (S)-Lactaldehyde + Glycerone phosphate. L-Fuculose 1-phosphate <=> Glycerone phosphate + (S)-Lactaldehyde (R02262, EC 4.1.2.17). Catalysed by L-fuculose-phosphate aldolase: fucA (Pan189_08400).
D-Allose 6-phosphate <=> D-Allulose 6-phosphate (R09030, EC 5.3.1.6). Catalysed by ribose 5-phosphate isomerase B: ywlF_1 (Pan189_24590), ywlF_2 (Pan189_27070).
L-Fucono-1,5-lactone => L-Fuconate. L-Fucono-1,5-lactone + H2O <=> L-Fuconate (R10689, EC 3.1.1.120). Catalysed by L-fucono-1,5-lactonase: Pan189_36760.
alpha-L-Fucopyranose <=> beta-L-Fucopyranose (R10764, EC 5.1.3.29). Catalysed by L-fucose mutarotase: Pan189_36750.

This pathway is Fructose and mannose metabolism - Stratiformator vulcanicus.
KEGG pathway svp00051
Class: Metabolism > Carbohydrate metabolism

## Modules complete in this genome
GDP-L-Fuc biosynthesis, GDP-Man => GDP-L-Fuc (M01016)
GDP-Man biosynthesis, Fru-6P => GDP-Man (M01000)
